MapMan bin: Cell cycle organisation > DNA replication > preinitiation > origin recognition complex > component ORC2
Species: Davidia involucrata
Database: MapMan bin assignment (PLAZA 5.0)
Identifier: 13.2.1.1.2
Parent bin: Cell cycle organisation > DNA replication > preinitiation > origin recognition complex

Genes assigned to this bin (1):
- Dinv39327
